MapMan bin: Coenzyme metabolism > iron-sulfur cluster assembly machinery > cytosolic CIA system
Species: Glycine max
Database: MapMan bin assignment (PLAZA 5.0)
Identifier: 7.11.3
Parent bin: Coenzyme metabolism > iron-sulfur cluster assembly machinery
Child terms with annotated genes: Coenzyme metabolism > iron-sulfur cluster assembly machinery > cytosolic CIA system > assembly phase (6); Coenzyme metabolism > iron-sulfur cluster assembly machinery > cytosolic CIA system > transfer phase (10)

Coenzyme metabolism > iron-sulfur cluster assembly machinery > cytosolic CIA system > assembly phase (6):
- LOC121174486 (anamorsin homolog)
- LOC100802432 (anamorsin homolog)
- LOC100777003 (cytosolic Fe-S cluster assembly factor NBP35)
- Glyma.11G103000
- LOC100820246 (cytosolic Fe-S cluster assembly factor NBP35)
- LOC100811073 (NADPH-dependent diflavin oxidoreductase 1)

Coenzyme metabolism > iron-sulfur cluster assembly machinery > cytosolic CIA system > transfer phase (10):
- LOC100806757 (protein NAR1)
- LOC100788537 (MMS19 nucleotide excision repair protein homolog)
- Glyma.01G012300
- LOC100500284 (uncharacterized LOC100500284)
- LOC100778826 (cytosolic iron-sulfur protein assembly 1-like protein)
- Glyma.10G117950
- Glyma.09G209300
- LOC100782823 (MMS19 nucleotide excision repair protein homolog)
- LOC100793974 (protein NAR1)
- Glyma.11G068200
